16bestgem Saccharina latissima FEMALE: superpathway of pyrimidine deoxyribonucleotides de novo biosynthesis (E. coli)
Organism: Saccharina latissima
10 reactions and 56 genes.

- CDP + a reduced thioredoxin => dCDP + an oxidized thioredoxin + H2O in the cytosol. CDPREDUCT-RXN, encoded by (S_latissima_F_contig1440_3227_1) or (S_latissima_F_contig50_12600_1) or (S_latissima_F_contig2775_8622_1 and S_latissima_F_contig1497_3517_1 and S_latissima_F_contig208_6280_1) or (S_latissima_F_contig133_2488_1) or (S_latissima_F_contig238_7452_1) or (S_latissima_F_contig1497_3517_1 and S_latissima_F_contig208_6280_1) or (S_latissima_F_contig2775_8622_1) or (S_latissima_F_contig208_6280_1) or (S_latissima_F_contig1497_3517_1) or (S_latissima_F_contig52_12902_1).
- ATP + dCDP => ADP + dCTP in the cytosol. ATP:nucleoside-diphosphate phosphatransferase, encoded by (S_latissima_F_contig110_871_1) or (S_latissima_F_contig832_16217_1) or (S_latissima_F_contig1357_2632_1) or (S_latissima_F_contig337_10053_1) or (S_latissima_F_contig440_11779_1) or (S_latissima_F_contig313_9570_1) or (S_latissima_F_contig4168_11400_1) or (S_latissima_F_contig2775_8622_1) or (S_latissima_F_contig52_12911_1) or (S_latissima_F_contig869_16547_1) or (S_latissima_F_contig1497_3517_1) or (S_latissima_F_contig318_9668_1) or (S_latissima_F_contig208_6280_1) or (S_latissima_F_contig511_12778_1) or (S_latissima_F_contig440_11779_1 and S_latissima_F_contig318_9668_1) or (S_latissima_F_contig2775_8622_1 and S_latissima_F_contig1497_3517_1 and S_latissima_F_contig208_6280_1) or (S_latissima_F_contig337_10054_1) or (S_latissima_F_contig353_10340_1) or (S_latissima_F_contig323_9804_1) or (S_latissima_F_contig511_12778_1 and S_latissima_F_contig313_9570_1) or (S_latissima_F_contig1497_3517_1 and S_latissima_F_contig208_6280_1).
- CDP + a reduced NrdH glutaredoxin-like protein => dCDP + an oxidized NrdH glutaredoxin-like protein + H2O in the cytosol. RIBONUCLEOSIDE-DIP-REDUCTII-RXN, encoded by (S_latissima_F_contig1440_3227_1) or (S_latissima_F_contig1497_3517_1 and S_latissima_F_contig208_6280_1) or (S_latissima_F_contig2775_8622_1) or (S_latissima_F_contig133_2488_1).
- UDP + a reduced NrdH glutaredoxin-like protein => dUDP + an oxidized NrdH glutaredoxin-like protein + H2O in the cytosol. RXN0-722, encoded by (S_latissima_F_contig2775_8622_1) or (S_latissima_F_contig133_2488_1) or (S_latissima_F_contig1440_3227_1) or (S_latissima_F_contig1497_3517_1 and S_latissima_F_contig208_6280_1).
- dUDP + ATP => ADP + dUTP in the cytosol. ATP:nucleoside-diphosphate phosphatransferase, encoded by (S_latissima_F_contig52_12911_1) or (S_latissima_F_contig511_12778_1 and S_latissima_F_contig313_9570_1) or (S_latissima_F_contig1357_2632_1) or (S_latissima_F_contig440_11779_1 and S_latissima_F_contig318_9668_1) or (S_latissima_F_contig832_16217_1) or (S_latissima_F_contig2775_8622_1 and S_latissima_F_contig1497_3517_1 and S_latissima_F_contig208_6280_1) or (S_latissima_F_contig511_12778_1) or (S_latissima_F_contig110_871_1) or (S_latissima_F_contig1497_3517_1 and S_latissima_F_contig208_6280_1) or (S_latissima_F_contig869_16547_1) or (S_latissima_F_contig2775_8622_1) or (S_latissima_F_contig208_6280_1) or (S_latissima_F_contig4168_11400_1) or (S_latissima_F_contig313_9570_1) or (S_latissima_F_contig318_9668_1) or (S_latissima_F_contig337_10054_1) or (S_latissima_F_contig337_10053_1) or (S_latissima_F_contig440_11779_1) or (S_latissima_F_contig1497_3517_1) or (S_latissima_F_contig353_10340_1) or (S_latissima_F_contig323_9804_1).
- dUTP + H2O => H+ + dUMP + diphosphate in the cytosol. nucleotide diphosphatase, encoded by (S_latissima_F_contig24_7511_1) or (S_latissima_F_contig1517_3632_1 and S_latissima_F_contig1517_3631_1 and S_latissima_F_contig2549_7982_1) or (S_latissima_F_contig254_7971_1) or (S_latissima_F_contig347_10237_1) or (S_latissima_F_contig1962_5748_1) or (S_latissima_F_contig89_16726_1) or (S_latissima_F_contig445_11836_1) or (S_latissima_F_contig1962_5749_1 and S_latissima_F_contig1962_5750_1) or (S_latissima_F_contig1126_1052_1) or (S_latissima_F_contig395_11032_1) or (S_latissima_F_contig157_3930_1) or (S_latissima_F_contig396_11047_1) or (S_latissima_F_contig390_10947_1) or (S_latissima_F_contig139_2875_1) or (S_latissima_F_contig6_13759_1) or (S_latissima_F_contig512_12787_1) or (S_latissima_F_contig3130_9576_1) or (S_latissima_F_contig1730_4752_1) or (S_latissima_F_contig1039_355_1) or (S_latissima_F_contig253_7935_1) or (S_latissima_F_contig1962_5749_1) or (S_latissima_F_contig1517_3631_1).
- a 5,10-methylenetetrahydrofolate + dUMP => dTMP + a 7,8-dihydrofolate in the cytosol. 5,10-Methylenetetrahydrofolate:dUMP C-methyltransferase, encoded by (S_latissima_F_contig576_13530_1) or (S_latissima_F_contig889_16723_1) or (S_latissima_F_contig2036_6140_1 and S_latissima_F_contig1124_1029_1) or (S_latissima_F_contig1283_2141_1) or (S_latissima_F_contig804_15918_1 and S_latissima_F_contig356_10392_1) or (S_latissima_F_contig1124_1029_1) or (S_latissima_F_contig804_15918_1) or (S_latissima_F_contig2036_6140_1) or (S_latissima_F_contig1519_3638_1).
- ATP + dTMP => ADP + dTDP in the cytosol. ATP:dTMP phosphotransferase, encoded by (S_latissima_F_contig144_3206_1) or (S_latissima_F_contig2_5939_1) or (S_latissima_F_contig2036_6146_1).
- ATP + dTDP => dTTP + ADP in the cytosol. ATP:nucleoside-diphosphate phosphatransferase, encoded by (S_latissima_F_contig511_12778_1) or (S_latissima_F_contig313_9570_1) or (S_latissima_F_contig2775_8622_1) or (S_latissima_F_contig1357_2632_1) or (S_latissima_F_contig110_871_1) or (S_latissima_F_contig52_12911_1) or (S_latissima_F_contig869_16547_1) or (S_latissima_F_contig440_11779_1 and S_latissima_F_contig318_9668_1) or (S_latissima_F_contig832_16217_1) or (S_latissima_F_contig208_6280_1) or (S_latissima_F_contig4168_11400_1) or (S_latissima_F_contig1497_3517_1 and S_latissima_F_contig208_6280_1) or (S_latissima_F_contig318_9668_1) or (S_latissima_F_contig337_10054_1) or (S_latissima_F_contig337_10053_1) or (S_latissima_F_contig440_11779_1) or (S_latissima_F_contig1497_3517_1) or (S_latissima_F_contig2775_8622_1 and S_latissima_F_contig1497_3517_1 and S_latissima_F_contig208_6280_1) or (S_latissima_F_contig353_10340_1) or (S_latissima_F_contig323_9804_1) or (S_latissima_F_contig511_12778_1 and S_latissima_F_contig313_9570_1).
- UDP + a reduced thioredoxin => dUDP + an oxidized thioredoxin + H2O in the cytosol. UDPREDUCT-RXN, encoded by (S_latissima_F_contig1440_3227_1) or (S_latissima_F_contig1497_3517_1 and S_latissima_F_contig208_6280_1) or (S_latissima_F_contig133_2488_1) or (S_latissima_F_contig50_12600_1) or (S_latissima_F_contig2775_8622_1) or (S_latissima_F_contig238_7452_1) or (S_latissima_F_contig1497_3517_1) or (S_latissima_F_contig208_6280_1) or (S_latissima_F_contig52_12902_1) or (S_latissima_F_contig2775_8622_1 and S_latissima_F_contig1497_3517_1 and S_latissima_F_contig208_6280_1).